Organism: Aspergillus novoparasiticus. Proteins placed by automatic annotation (unreviewed entries).

Other members. Genes: BDV33DRAFT_227306 (A0A5N6EGH5), BDV33DRAFT_119645 (A0A5N6EN68)

Pathway: glycerol degradation via glycerol kinase pathway (polyol metabolism) in Aspergillus novoparasiticus.
